L-histidine biosynthesis in Alloscardovia macacae

Class: Amino-acid biosynthesis. Proteins placed by automatic annotation (unreviewed entries).

Sub-pathway: L-histidine from 5-phospho-alpha-D-ribose 1-diphosphate
Step 1 of 9: ATP phosphoribosyltransferase (EC 2.4.2.17). Genes: hisG (ALMA_0899, A0A261F5S5)
  1-(5-phospho-beta-D-ribosyl)-ATP + diphosphate = 5-phospho-alpha-D-ribose 1-diphosphate + ATP [RHEA:18473]
Step 2 of 9: phosphoribosyl-ATP diphosphatase (EC 3.6.1.31). Genes: hisE (ALMA_0898, A0A261F5M2)
  1-(5-phospho-beta-D-ribosyl)-ATP + H2O = 1-(5-phospho-beta-D-ribosyl)-5'-AMP + diphosphate + H(+) [RHEA:22828]
Step 3 of 9: phosphoribosyl-AMP cyclohydrolase (EC 3.5.4.19); phosphoribosyl-ATP diphosphatase (EC 3.6.1.31). Genes: hisI (ALMA_0895, A0A261F5R2)
  1-(5-phospho-beta-D-ribosyl)-5'-AMP + H2O = 1-(5-phospho-beta-D-ribosyl)-5-[(5-phospho-beta-D-ribosylamino)methylideneamino]imidazole-4-carboxamide [RHEA:20049]
  1-(5-phospho-beta-D-ribosyl)-ATP + H2O = 1-(5-phospho-beta-D-ribosyl)-5'-AMP + diphosphate + H(+) [RHEA:22828]
Step 4 of 9: 1-(5-phosphoribosyl)-5-[(5-phosphoribosylamino)methylideneamino]imidazole-4-carboxamide isomerase (EC 5.3.1.16). Genes: hisA (ALMA_1472, A0A261F225)
  1-(5-phospho-beta-D-ribosyl)-5-[(5-phospho-beta-D-ribosylamino)methylideneamino]imidazole-4-carboxamide = 5-[(5-phospho-1-deoxy-D-ribulos-1-ylimino)methylamino]-1-(5-phospho-beta-D-ribosyl)imidazole-4-carboxamide [RHEA:15469]
Step 5 of 9: imidazole glycerol-phosphate synthase (EC 4.3.2.10). Genes: hisF (ALMA_0894, A0A261F5X6)
  5-[(5-phospho-1-deoxy-D-ribulos-1-ylimino)methylamino]-1-(5-phospho-beta-D-ribosyl)imidazole-4-carboxamide + L-glutamine = D-erythro-1-(imidazol-4-yl)glycerol 3-phosphate + 5-amino-1-(5-phospho-beta-D-ribosyl)imidazole-4-carboxamide + L-glutamate + H(+) [RHEA:24793]
Step 5 of 9: imidazole glycerol-phosphate synthase (EC 4.3.2.10); glutaminase (EC 3.5.1.2). Genes: hisH (ALMA_1473, A0A261F245)
  5-[(5-phospho-1-deoxy-D-ribulos-1-ylimino)methylamino]-1-(5-phospho-beta-D-ribosyl)imidazole-4-carboxamide + L-glutamine = D-erythro-1-(imidazol-4-yl)glycerol 3-phosphate + 5-amino-1-(5-phospho-beta-D-ribosyl)imidazole-4-carboxamide + L-glutamate + H(+) [RHEA:24793]
  L-glutamine + H2O = L-glutamate + NH4(+) [RHEA:15889]
Step 6 of 9: imidazoleglycerol-phosphate dehydratase (EC 4.2.1.19). Genes: hisB (ALMA_1475, A0A261F284)
  D-erythro-1-(imidazol-4-yl)glycerol 3-phosphate = 3-(imidazol-4-yl)-2-oxopropyl phosphate + H2O [RHEA:11040]
Step 7 of 9: histidinol-phosphate transaminase (EC 2.6.1.9). Genes: hisC (ALMA_1476, A0A261F232)
  L-histidinol phosphate + 2-oxoglutarate = 3-(imidazol-4-yl)-2-oxopropyl phosphate + L-glutamate [RHEA:23744]
Step 8 of 9: histidinol-phosphatase (EC 3.1.3.15). Genes: ALMA_0756 (A0A261F5E6)
  L-histidinol phosphate + H2O = L-histidinol + phosphate [RHEA:14465]
Step 9 of 9: histidinol dehydrogenase (EC 1.1.1.23). Genes: hisD (ALMA_1477, A0A261F280)
  L-histidinol + 2 NAD(+) + H2O = L-histidine + 2 NADH + 3 H(+) [RHEA:20641]
